Organism: Hyphomicrobium facile. Proteins placed by automatic annotation (unreviewed entries).

Sub-pathway: 2-hydroxy-3-oxobutyl phosphate from D-ribulose 5-phosphate
Step 1 of 1: 3,4-dihydroxy-2-butanone-4-phosphate synthase (EC 4.1.99.12). Genes: ribB (SAMN04488557_1924, A0A1I7NFE1), SAMN04488557_2694 (A0A1I7NQ03)
  D-ribulose 5-phosphate = (2S)-2-hydroxy-3-oxobutyl phosphate + formate + H(+) [RHEA:18457]

Sub-pathway: 5-amino-6-(D-ribitylamino)uracil from GTP
Step 1 of 4: GTP cyclohydrolase II (EC 3.5.4.25). Genes: SAMN04488557_1653 (A0A1I7ND77), SAMN04488557_2689 (A0A1I7NPT7)
  GTP + 4 H2O = 2,5-diamino-6-hydroxy-4-(5-phosphoribosylamino)-pyrimidine + formate + 2 phosphate + 3 H(+) [RHEA:23704]
Step 2 of 4: diaminohydroxyphosphoribosylaminopyrimidine deaminase (EC 3.5.4.26); 5-amino-6-(5-phosphoribosylamino)uracil reductase (EC 1.1.1.193). Genes: SAMN04488557_1926 (A0A1I7NF69)
  2,5-diamino-6-hydroxy-4-(5-phosphoribosylamino)-pyrimidine + H2O + H(+) = 5-amino-6-(5-phospho-D-ribosylamino)uracil + NH4(+) [RHEA:21868]
  5-amino-6-(5-phospho-D-ribitylamino)uracil + NADP(+) = 5-amino-6-(5-phospho-D-ribosylamino)uracil + NADPH + H(+) [RHEA:17845]

Sub-pathway: riboflavin from 2-hydroxy-3-oxobutyl phosphate and 5-amino-6-(D-ribitylamino)uracil
Step 1 of 2: 6,7-dimethyl-8-ribityllumazine synthase (EC 2.5.1.78). Genes: ribH (SAMN04488557_1923, A0A1I7NF85)
  (2S)-2-hydroxy-3-oxobutyl phosphate + 5-amino-6-(D-ribitylamino)uracil = 6,7-dimethyl-8-(1-D-ribityl)lumazine + phosphate + 2 H2O + H(+) [RHEA:26152]

Pathway: riboflavin biosynthesis (cofactor biosynthesis) in Hyphomicrobium facile.
